A KEGG organism pathway
Organism: Methylorubrum sp. GM97 (Prokaryotes > Bacteria > Alphaproteobacteria > Methylorubrum)
Projected from a reference pathway through KEGG orthologs, so not all of it need apply to this organism.
Only part of this genome's gene assignments is listed here.

Reactions
  L-Tyrosine <=> 3-(4-Hydroxyphenyl)pyruvate. L-Tyrosine + 2-Oxoglutarate <=> 3-(4-Hydroxyphenyl)pyruvate + L-Glutamate (R00734, EC 2.6.1.1, 2.6.1.9). Catalysed by aspartate aminotransferase: aatA3 (MSPGM_20490); histidinol-phosphate aminotransferase: hisC (MSPGM_15250).
  Prephenate => 3-(4-Hydroxyphenyl)pyruvate. Prephenate + NAD+ <=> 3-(4-Hydroxyphenyl)pyruvate + CO2 + NADH + H+ (R01728, EC 1.3.1.12). Catalysed by cyclohexadieny/prephenate dehydrogenase: tyrC (MSPGM_15240).

This pathway is Novobiocin biosynthesis - Methylorubrum sp. GM97.
KEGG pathway metq00401
Class: Metabolism > Biosynthesis of other secondary metabolites
